A KEGG organism pathway
Organism: Pseudoduganella lutea (Prokaryotes > Bacteria > Betaproteobacteria > Pseudoduganella)
Projected from a reference pathway through KEGG orthologs, so not all of it need apply to this organism.
Only part of this genome's gene assignments is listed here.

## Genes
  htpG (EWM63_21685): molecular chaperone HtpG [K04079]

This pathway is Protein processing in endoplasmic reticulum - Pseudoduganella lutea.
KEGG pathway plue04141
Class: Genetic Information Processing > Folding, sorting and degradation
